# Glycerolipid metabolism - Saccharolobus islandicus REY15A
KEGG pathway sir00561
Organism: Saccharolobus islandicus REY15A (Prokaryotes > Archaea > Thermoproteota > Saccharolobus)
Derived from the reference map by orthology, which does not show that the pathway is active here.
Class: Metabolism > Lipid metabolism

## Reactions
  UDP-glucose => UDP-6-sulfoquinovose. UDP-glucose + Sulfite <=> UDP-6-sulfoquinovose + H2O (R05775, EC 3.13.1.1). Catalysed by UDP-sulfoquinovose synthase: SiRe_2623.
  Glycerol => sn-Glycerol 3-phosphate. ATP + Glycerol <=> ADP + sn-Glycerol 3-phosphate (R00847, EC 2.7.1.30). Catalysed by glycerol kinase: SiRe_0511.
  1,2-Diacyl-sn-glycerol => 3-D-Glucosyl-1,2-diacylglycerol. UDP-glucose + 1,2-Diacyl-sn-glycerol <=> UDP + 3-D-Glucosyl-1,2-diacylglycerol (R02689, EC 2.4.1.336). Catalysed by 1,2-diacylglycerol 3-beta-glucosyltransferase: SiRe_0182.
  D-Glycerate => 2-Phospho-D-glycerate. D-Glycerate + ATP <=> 2-Phospho-D-glycerate + ADP (R08572, EC 2.7.1.165). Catalysed by glycerate 2-kinase: SiRe_1347.

## Compounds on the reference map, across all species
UDP-glucose; Acyl-CoA; sn-Glycerol 3-phosphate; D-Glucose 1-phosphate; Glycerone phosphate; Glycerol; Fatty acid; Acyl-[acyl-carrier protein]; Glycerone; 3-Phospho-D-glycerate; D-Glycerate; Phosphatidate; Triacylglycerol; D-Glyceraldehyde; 2-Phospho-D-glycerate; 1,2-Diacyl-sn-glycerol; 1-Acyl-sn-glycerol 3-phosphate; 3-Hydroxypropanal; 1-Acylglycerol; Acyl phosphate; Propane-1,3-diol; 1,2-Diacyl-3-beta-D-galactosyl-sn-glycerol; 3-D-Glucosyl-1,2-diacylglycerol; 2-Acyl-3-O-(beta-D-galactosyl)-sn-glycerol; 1,2-Diacyl-3-[3-(alpha-D-N-acetylneuraminyl)-beta-D-galactosyl]-sn-glycerol; 3-beta-D-Galactosyl-sn-glycerol; Digalactosyl-diacylglycerol; Acyl1-monogalactosyl-diacylglycerol; Diglucosyldiacylglycerol; Glycerophosphoglycoglycerolipid; Lipoteichoic acid; 1,2-Diacyl-3-alpha-D-glucosyl-sn-glycerol; alpha-Kojibiosyldiacylglycerol; UDP-6-sulfoquinovose; Sulfoquinovosyldiacylglycerol; Glycerophosphoglycoglycerolipid; Lipoteichoic acid; 1,2-Diacyl-3-O-[beta-D-galactosyl-(1->6)-beta-D-galactosyl]-sn-glycerol

## Related pathways
  Glycolysis / Gluconeogenesis; Fatty acid degradation; Glycerophospholipid metabolism
